Interleukin-2 family signaling

Organism: Canis familiaris
Source: Reactome R-CFA-451927; GO: cytokine-mediated signaling pathway (GO:0019221)

Inferred computationally, by protein orthology, from the curated human pathway; names of forms and residue numbers follow that pathway's proteins.

Evidence (PubMed): 25200249, 16868550, 18817510, 19543225, 29055036

Part of: Signaling by Interleukins
Sub-pathways:
- Interleukin receptor SHC signaling
- Interleukin-15 signaling
- Interleukin-9 signaling
- Interleukin-21 signaling
- Interleukin-2 signaling

Participating genes (sub-pathways included) (40): CSF2, CSF2RA, CSF2RB, GAB2, GRB2, IL15, IL15RA, IL2, IL21, IL21R, IL2RA, IL2RB, IL3, IL5, IL5RA, IL9, INPP5D, INPPL1, JAK1, JAK2, JAK3, LCK, LOC100856339, LOC611642, PIK3CA, PIK3CB, PIK3CD, PIK3R1, PIK3R2, PTK2B, PTPN6, SHC1, SOS1, SOS2, STAT1, STAT3, STAT4, STAT5A, STAT5B, SYK